Pathway: Various types of N-glycan biosynthesis - Erigeron canadensis (horseweed)
KEGG pathway ecad00513
Organism: Erigeron canadensis (horseweed) (Eukaryotes > Plants > Eudicots > Daisy family)
Projected from a reference pathway through KEGG orthologs, so not all of it need apply to this organism.
Class: Metabolism > Glycan biosynthesis and metabolism

Reactions:
(Glc)3 (GlcNAc)2 (Man)9 (PP-Dol)1 + Protein asparagine => Dolichyl diphosphate + (Glc)3 (GlcNAc)2 (Man)9 (Asn)1. Protein asparagine + G00008 <=> Dolichyl diphosphate + G00009 (R05976, EC 2.4.99.18). Catalysed by dolichyl-diphosphooligosaccharide---protein glycosyltransferase subunit 4: 122589330, 122592854, 122604311; dolichyl-diphosphooligosaccharide---protein glycosyltransferase: 122595432, 122603224; dolichyl-diphosphooligosaccharide---protein glycosyltransferase subunit 1 (ribophorin I): 122589456, 122603056; dolichyl-diphosphooligosaccharide---protein glycosyltransferase subunit 2 (ribophorin II): 122592397; dolichyl-diphosphooligosaccharide---protein glycosyltransferase subunit DAD1/OST2: 122595574, 122600047, 122600905; dolichyl-diphosphooligosaccharide---protein glycosyltransferase subunit DDOST/WBP1: 122588791; dolichyl-diphosphooligosaccharide---protein glycosyltransferase subunit MAGT1/TUSC3: 122583220, 122595643; oligosaccharyltransferase complex subunit OSTC: 122600359; transmembrane protein 258: 122600762; dolichyl-diphosphooligosaccharide--protein glycosyltransferase subunit KCP2: 122578792.
(GlcNAc)2 (Man)9 (Asn)1 => (GlcNAc)2 (Man)8 (Asn)1. H2O + G00011 <=> D-Mannose + G10694 (R06722, EC 3.2.1.209). Catalysed by endoplasmic reticulum Man9GlcNAc2 1,2-alpha-mannosidase: 122592643.
(GlcNAc)2 (Man)8 (Asn)1 => (GlcNAc)2 (Man)5 (Asn)1. G10694 + 3 H2O <=> G00012 + 3 D-Mannose (R12479, EC 3.2.1.113). Catalysed by mannosyl-oligosaccharide alpha-1,2-mannosidase: 122596300.
(GlcNAc)2 (Man)5 (Asn)1 => (GlcNAc)3 (Man)5 (Asn)1. UDP-N-acetyl-D-glucosamine + G00012 <=> UDP + G00013 (R05983, EC 2.4.1.101). Catalysed by alpha-1,3-mannosyl-glycoprotein beta-1,2-N-acetylglucosaminyltransferase: 122579771, 122596686.
(GlcNAc)3 (Man)5 (Asn)1 => (GlcNAc)3 (Man)3 (Asn)1. G00013 + 2 H2O <=> G00014 + 2 alpha-D-Mannose (R05984, EC 3.2.1.114). Catalysed by alpha-mannosidase II: 122603697.
(GlcNAc)3 (Man)3 (Asn)1 => (GlcNAc)4 (Man)3 (Asn)1. UDP-N-acetyl-D-glucosamine + G00014 <=> UDP + G00015 (R05985, EC 2.4.1.143). Catalysed by alpha-1,6-mannosyl-glycoprotein beta-1,2-N-acetylglucosaminyltransferase: 122591514.
(GlcNAc)4 (Man)3 (Asn)1 => (GlcNAc)4 (Man)3 (Xyl)1 (Asn)1. UDP-D-xylose + G00015 <=> UDP + G00179 (R06016, EC 2.4.2.38). Catalysed by glycoprotein 2-beta-D-xylosyltransferase: 122592692.
(GlcNAc)4 (Man)3 (Xyl)1 (Asn)1 => (GlcNAc)4 (LFuc)1 (Man)3 (Xyl)1 (Asn)1. GDP-L-fucose + G00179 <=> GDP + G13056 (R09318, EC 2.4.1.214). Catalysed by glycoprotein 3-alpha-L-fucosyltransferase: 122594402.
(GlcNAc)3 (LFuc)1 (Man)3 (Asn)1 => (GlcNAc)3 (LFuc)2 (Man)3. GDP-L-fucose + G10770 <=> GDP + G05477 (R11318, EC 2.4.1.214). Catalysed by glycoprotein 3-alpha-L-fucosyltransferase: 122594402.
UDP-N-acetyl-D-glucosamine + N-Acetyl-D-glucosaminyldiphosphodolichol <=> UDP + N,N'-Chitobiosyldiphosphodolichol (R05970, EC 2.4.1.141). Catalysed by beta-1,4-N-acetylglucosaminyltransferase: 122593187; beta-1,4-N-acetylglucosaminyltransferase: 122588698.
GDP-D-mannose + N,N'-Chitobiosyldiphosphodolichol <=> GDP + G00003 (R05972, EC 2.4.1.142). Catalysed by beta-1,4-mannosyltransferase: 122591229.
GDP-D-mannose + G00003 <=> GDP + G00004 (R05973, EC 2.4.1.132). Catalysed by alpha-1,3/alpha-1,6-mannosyltransferase: 122588828, 122600348.
G00005 + GDP-D-mannose <=> G10526 + GDP (R06127, EC 2.4.1.131). Catalysed by alpha-1,2-mannosyltransferase: 122603484.
G10526 + GDP-D-mannose <=> G00006 + GDP (R06128, EC 2.4.1.131). Catalysed by alpha-1,2-mannosyltransferase: 122603484.
GDP-D-mannose + G00004 <=> GDP + G00005 (R06238, EC 2.4.1.257). Catalysed by alpha-1,3/alpha-1,6-mannosyltransferase: 122588828, 122600348.
Dolichyl phosphate D-mannose + G00006 <=> Dolichyl phosphate + G10595 (R06258, EC 2.4.1.258). Catalysed by alpha-1,3-mannosyltransferase: 122582293.
Dolichyl phosphate D-mannose + G10596 <=> Dolichyl phosphate + G10597 (R06260, EC 2.4.1.260). Catalysed by alpha-1,6-mannosyltransferase: 122595710.
Dolichyl phosphate D-mannose + G10597 <=> Dolichyl phosphate + G00007 (R06261, EC 2.4.1.261). Catalysed by alpha-1,2-mannosyltransferase: 122599898.

Interactions and regulation (reference wiring, genes placed by orthology):
Key: -> activation, -| inhibition, => induced expression, =| repressed expression, --- binding, -+- dissociation, ..> indirect effect, -/- lost interaction, ... state change.
122592643 [MAN1B] is linked to 122596300 [MAN1A_C] (relation type not given)
122596300 [MAN1A_C] is linked to 122579771 [MGAT1]/122596686 [MGAT1] (relation type not given)
122579771 [MGAT1]/122596686 [MGAT1] is linked to 122603697 [MAN2] (relation type not given)
122603697 [MAN2] is linked to 122591514 [MGAT2] (relation type not given)
122591514 [MGAT2] is linked to 122592692 [XYLT] (relation type not given)
122592692 [XYLT] is linked to 122594402 [glycoprotein 3-alpha-L-fucosyltransferase] (relation type not given)
122594402 [glycoprotein 3-alpha-L-fucosyltransferase] is linked to 122584712 [GALT1] and 122588697 [HEXA_B]/122595911 [HEXA_B]/122603013 [HEXA_B] (relation type not given)
122584712 [GALT1] is linked to 122588469 [FUT13] (relation type not given)
122588469 [FUT13] is linked to 122588697 [HEXA_B]/122595911 [HEXA_B]/122603013 [HEXA_B] (relation type not given)

Other genes on the map:
122584712: beta-1,3-galactosyltransferase GALT1 [K14413; EC 2.4.1.-]
122588469: alpha-(1,4)-fucosyltransferase [K14412; EC 2.4.1.65]
122588697: beta-hexosaminidase 1 [K12373; EC 3.2.1.52]
122595911: beta-hexosaminidase 2 [K12373; EC 3.2.1.52]
122603013: beta-hexosaminidase 3 [K12373; EC 3.2.1.52]

Modules complete in this genome:
N-glycosylation by oligosaccharyltransferase (M00072)
